A KEGG organism pathway
Organism: Pseudoxanthomonas mexicana (Prokaryotes > Bacteria > other Gammaproteobacteria > Pseudoxanthomonas)
The steps and any description are KEGG's general ones. This genome's genes are matched to them by orthology.

Reaction sequence 1 (genes listed for only part of it)
1) D-Erythrose 4-phosphate <=> 4-Phospho-D-erythronate. Reaction R01825. No gene is listed for this step.
2) 4-Phospho-D-erythronate <=> 2-Oxo-3-hydroxy-4-phosphobutanoate. Reaction R04210. No gene is listed for this step.
3) 2-Oxo-3-hydroxy-4-phosphobutanoate <=> O-Phospho-4-hydroxy-L-threonine. O-Phospho-4-hydroxy-L-threonine + 2-Oxoglutarate <=> 2-Oxo-3-hydroxy-4-phosphobutanoate + L-Glutamate (R05085, EC 2.6.1.52). Catalysed by phosphoserine aminotransferase: serC (H4W19_05195).
4) O-Phospho-4-hydroxy-L-threonine => 2-Amino-3-oxo-4-phosphonooxybutyrate. O-Phospho-4-hydroxy-L-threonine + NAD+ <=> 2-Amino-3-oxo-4-phosphonooxybutyrate + NADH + H+ (R05681, EC 1.1.1.262). Catalysed by 4-hydroxythreonine-4-phosphate dehydrogenase: pdxA (H4W19_17475).
5) 2-Amino-3-oxo-4-phosphonooxybutyrate => 3-Amino-2-oxopropyl phosphate. 2-Amino-3-oxo-4-phosphonooxybutyrate <=> 3-Amino-2-oxopropyl phosphate + CO2 (R07406, EC 1.1.1.262). Catalysed by 4-hydroxythreonine-4-phosphate dehydrogenase: pdxA.
6) 3-Amino-2-oxopropyl phosphate => Pyridoxine phosphate. 3-Amino-2-oxopropyl phosphate + 1-Deoxy-D-xylulose 5-phosphate <=> Pyridoxine phosphate + Orthophosphate + 2 H2O (R05838, EC 2.6.99.2). Catalysed by pyridoxine 5-phosphate synthase: H4W19_13195.
7) Pyridoxine phosphate => Pyridoxal phosphate. Pyridoxine phosphate + Oxygen <=> Hydrogen peroxide + Pyridoxal phosphate (R00278, EC 1.4.3.5). Catalysed by pyridoxamine 5'-phosphate oxidase: pdxH (H4W19_09085).

Further reactions
  O-Phospho-4-hydroxy-L-threonine => 4-Hydroxy-L-threonine. O-Phospho-4-hydroxy-L-threonine + H2O <=> 4-Hydroxy-L-threonine + Orthophosphate (R05086, EC 4.2.3.1). Catalysed by threonine synthase: thrC (H4W19_02170).
  Pyridoxine <=> Pyridoxal. Pyridoxine + Oxygen <=> Pyridoxal + Hydrogen peroxide (R01711, EC 1.4.3.5). Catalysed by pyridoxamine 5'-phosphate oxidase: pdxH.
  Pyridoxamine phosphate => Pyridoxal phosphate. Pyridoxamine phosphate + H2O + Oxygen <=> Pyridoxal phosphate + Ammonia + Hydrogen peroxide (R00277, EC 1.4.3.5). Catalysed by pyridoxamine 5'-phosphate oxidase: pdxH.
  Pyridoxamine <=> Pyridoxal. Pyridoxamine + H2O + Oxygen <=> Pyridoxal + Ammonia + Hydrogen peroxide (R01710, EC 1.4.3.5). Catalysed by pyridoxamine 5'-phosphate oxidase: pdxH.

Name of this pathway: Vitamin B6 metabolism - Pseudoxanthomonas mexicana
KEGG pathway pmex00750
Class: Metabolism > Metabolism of cofactors and vitamins
